Organism: Pisum sativum
Source: MapMan bin assignment (PLAZA 5.0)

Subgroup 1 (2):
Psat2g185040 Psat4g159680

Subgroup 2 (1):
Psat6g029080

Subgroup 3 (1):
Psat6g095400

MapMan bin: Protein modification > phosphorylation > TKL protein kinase superfamily > MLK protein kinase families
Identifier: 18.4.1.31
Parent bin: Protein modification > phosphorylation > TKL protein kinase superfamily
Child terms with annotated genes: Protein modification > phosphorylation > TKL protein kinase superfamily > MLK protein kinase families > protein kinase (MLK-I) (2); Protein modification > phosphorylation > TKL protein kinase superfamily > MLK protein kinase families > protein kinase (MLK-II) (1); Protein modification > phosphorylation > TKL protein kinase superfamily > MLK protein kinase families > protein kinase (MLK-PP2C) (1)
